# Sulfur metabolism - Novosphingobium capsulatum
KEGG pathway ncp00920
Organism: Novosphingobium capsulatum (Prokaryotes > Bacteria > Alphaproteobacteria > Novosphingobium)
The steps and any description are KEGG's general ones. This genome's genes are matched to them by orthology.
Only part of this genome's gene assignments is listed here.
Class: Metabolism > Energy metabolism

Reactions
* Sulfate <=> Adenylyl sulfate. ATP + Sulfate <=> Diphosphate + Adenylyl sulfate (R00529, EC 2.7.7.4). Catalysed by bifunctional enzyme CysN/CysC: cysN (U0041_08540); sulfate adenylyltransferase subunit 2: cysD (U0041_08535).
* Adenylyl sulfate => 3'-Phosphoadenylyl sulfate. ATP + Adenylyl sulfate <=> ADP + 3'-Phosphoadenylyl sulfate (R00509, EC 2.7.1.25). Catalysed by bifunctional enzyme CysN/CysC: cysN.
* L-Serine => O-Acetyl-L-serine. L-Serine + Acetyl-CoA <=> O-Acetyl-L-serine + CoA (R00586, EC 2.3.1.30). Catalysed by serine O-acetyltransferase: epsC (U0041_06605), epsC (U0041_09990).
* Thiosulfate => Sulfite. Thiosulfate + Cyanide ion <=> Sulfite + Thiocyanate (R01931, EC 2.8.1.1). Catalysed by thiosulfate/3-mercaptopyruvate sulfurtransferase: sseA (U0041_07705).

Modules complete in this genome
* Cysteine biosynthesis, serine => cysteine (M00021)
